# Cellular respiration > oxidative phosphorylation > cytochrome c oxidase complex > core components > component COX5c

Organism: Panicum hallii
Source: MapMan bin assignment (PLAZA 5.0)

Genes assigned to this bin (2):
- Pahal.3G460700
- Pahal.5G489700

Identifier: 2.4.5.1.5
Parent bin: Cellular respiration > oxidative phosphorylation > cytochrome c oxidase complex > core components
